Organism: Nitrincola tibetensis. Proteins placed by automatic annotation (unreviewed entries).

Sub-pathway: prephenate from chorismate
Step 1 of 1: chorismate mutase (EC 5.4.99.5); prephenate dehydratase (EC 4.2.1.51). Genes: pheA (DN062_10810, A0A364NL74)
  chorismate = prephenate [RHEA:13897]
  prephenate + H(+) = 3-phenylpyruvate + CO2 + H2O [RHEA:21648]

Pathway: prephenate biosynthesis (metabolic intermediate biosynthesis) in Nitrincola tibetensis.
